Pathway: Base excision repair - Brevibacillus laterosporus
KEGG pathway blr03410
Organism: Brevibacillus laterosporus (Prokaryotes > Bacteria > Bacilli > Brevibacillus)
Projected from a reference pathway through KEGG orthologs, so not all of it need apply to this organism.
Class: Genetic Information Processing > Replication and repair

Base excision repair (BER) is the predominant DNA damage repair pathway for the processing of small base lesions, derived from oxidation and alkylation damages. BER is normally defined as DNA repair initiated by lesion-specific DNA glycosylases and completed by either of the two sub-pathways: short-patch BER where only one nucleotide is replaced and long-patch BER where 2-13 nucleotides are replaced. Each sub-pathway of BER relies on the formation of protein complexes that assemble at the site of the DNA lesion and facilitate repair in a coordinated fashion. This process of complex formation appears to provide an increase in specificity and efficiency to the BER pathway, thereby facilitating the maintenance of genome integrity by preventing the accumulation of highly toxic repair intermediates.

Genes
BRLA_c007530: endonuclease III [K10773; EC 3.2.2.-, 4.2.99.18]
BRLA_c045170: uracil-DNA glycosylase [K03648; EC 3.2.2.27]
yfhQ (BRLA_c007250): putative A/G-specific adenine glycosylase YfhQ [K03575; EC 3.2.2.31]
BRLA_c009250: formamidopyrimidine-DNA glycosylase [K10563; EC 3.2.2.23, 4.2.99.18]
BRLA_c044920: formamidopyrimidine-DNA glycosylase [K10563; EC 3.2.2.23, 4.2.99.18]
BRLA_c021910: DNA-3-methyladenine glycosylase [K01247; EC 3.2.2.21]
BRLA_c027760: DNA-3-methyladenine glycosylase 1 [K01246; EC 3.2.2.20]
BRLA_c014990: putative endonuclease 4 [K01151; EC 3.1.21.2]
BRLA_c035360: putative endonuclease 4 [K01151; EC 3.1.21.2]
BRLA_c009240: DNA polymerase I [K02335; EC 2.7.7.7]
recJ (BRLA_c012900): single-stranded-DNA-specific exonuclease RecJ [K07462; EC 3.1.-.-]
BRLA_c005100: DNA ligase [K01972; EC 6.5.1.2]
